Organism: Verticillium nonalfalfae. Proteins placed by automatic annotation (unreviewed entries).

Sub-pathway: malonyl-CoA from acetyl-CoA
Step 1 of 1: biotin carboxylase (EC 6.3.4.14); acetyl-CoA carboxylase (EC 6.4.1.2). Genes: ACC1 (D7B24_009468, A0A3M9Y361)
  N(6)-biotinyl-L-lysyl-[protein] + hydrogencarbonate + ATP = N(6)-carboxybiotinyl-L-lysyl-[protein] + ADP + phosphate + H(+) [RHEA:13501]
  hydrogencarbonate + acetyl-CoA + ATP = malonyl-CoA + ADP + phosphate + H(+) [RHEA:11308]

Pathway: malonyl-CoA biosynthesis (lipid metabolism) in Verticillium nonalfalfae.
